A KEGG organism pathway
Organism: Pseudomonas salmasensis (Prokaryotes > Bacteria > other Gammaproteobacteria > Pseudomonas)
Genes are placed on KEGG's reference pathway by orthology. The organism may not use every step.
Only part of this genome's gene assignments is listed here.

[Reaction sequence 1 (genes listed for only part of it)]
(1) CO2 + D-Ribulose 1,5-bisphosphate => 3-Phospho-D-glycerate. Reaction R00024.
(2) 3-Phospho-D-glycerate => 3-Phospho-D-glyceroyl phosphate. ATP + 3-Phospho-D-glycerate <=> ADP + 3-Phospho-D-glyceroyl phosphate (R01512, EC 2.7.2.3). Catalysed by phosphoglycerate kinase: HU731_013630.
(3) 3-Phospho-D-glyceroyl phosphate => D-Glyceraldehyde 3-phosphate. D-Glyceraldehyde 3-phosphate + Orthophosphate + NAD+ <=> 3-Phospho-D-glyceroyl phosphate + NADH + H+ (R01061, EC 1.2.1.12). Catalysed by glyceraldehyde 3-phosphate dehydrogenase (phosphorylating): gap (HU731_010050), HU731_023640.
(4) D-Glyceraldehyde 3-phosphate <=> Glycerone phosphate (R01015, EC 5.3.1.1). Catalysed by triosephosphate isomerase (TIM): tpiA (HU731_011475).
(5) D-Glyceraldehyde 3-phosphate + Glycerone phosphate => D-Fructose 1,6-bisphosphate. D-Fructose 1,6-bisphosphate <=> Glycerone phosphate + D-Glyceraldehyde 3-phosphate (R01068, EC 4.1.2.13). Catalysed by fructose-bisphosphate aldolase, class II: fba (HU731_013615).
(6) D-Fructose 1,6-bisphosphate => D-Fructose 6-phosphate. D-Fructose 1,6-bisphosphate + H2O <=> D-Fructose 6-phosphate + Orthophosphate (R00762, EC 3.1.3.11). Catalysed by fructose-1,6-bisphosphatase I: HU731_017820.
(7) D-Fructose 6-phosphate + D-Glyceraldehyde 3-phosphate <=> D-Erythrose 4-phosphate + D-Xylulose 5-phosphate (R01067, EC 2.2.1.1). Catalysed by transketolase: tkt (HU731_000250), tkt (HU731_013640).
(8) D-Erythrose 4-phosphate + Glycerone phosphate => Sedoheptulose 1,7-bisphosphate. Sedoheptulose 1,7-bisphosphate <=> Glycerone phosphate + D-Erythrose 4-phosphate (R01829, EC 4.1.2.13). Catalysed by fructose-bisphosphate aldolase, class II: fba.
(9) From the product of step 7: D-Erythrose 4-phosphate + D-Fructose 6-phosphate => Sedoheptulose 7-phosphate + D-Glyceraldehyde 3-phosphate. Sedoheptulose 7-phosphate + D-Glyceraldehyde 3-phosphate <=> D-Erythrose 4-phosphate + D-Fructose 6-phosphate (R08575, EC 2.2.1.2). Catalysed by transaldolase: tal (HU731_023730).
(10) From the product of step 8: Sedoheptulose 1,7-bisphosphate => Sedoheptulose 7-phosphate. Reaction R01845.
(11) Sedoheptulose 7-phosphate + D-Glyceraldehyde 3-phosphate <=> D-Ribose 5-phosphate + D-Xylulose 5-phosphate (R01641, EC 2.2.1.1). Catalysed by transketolase: tkt.
(12) D-Ribose 5-phosphate <=> D-Ribulose 5-phosphate (R01056, EC 5.3.1.6). Catalysed by ribose 5-phosphate isomerase A: rpiA (HU731_014470); ribose 5-phosphate isomerase B: rpiB (HU731_000320).
(13) From the product of step 11: D-Xylulose 5-phosphate => D-Ribulose 5-phosphate. D-Ribulose 5-phosphate <=> D-Xylulose 5-phosphate (R01529, EC 5.1.3.1). Catalysed by ribulose-phosphate 3-epimerase: rpe (HU731_012965).
(14) D-Ribulose 5-phosphate => D-Ribulose 1,5-bisphosphate. Reaction R01523.

[Reaction sequence 2 (genes listed for only part of it)]
(1) Phosphoenolpyruvate => Oxaloacetate. Orthophosphate + Oxaloacetate <=> H2O + Phosphoenolpyruvate + CO2 (R00345, EC 4.1.1.31). Catalysed by phosphoenolpyruvate carboxylase: ppc (HU731_022175).
(2) Oxaloacetate <=> L-Aspartate. Reaction R00355.
(3) L-Aspartate <=> Oxaloacetate. Reaction R00355.
(4) Oxaloacetate => Phosphoenolpyruvate. ATP + Oxaloacetate <=> ADP + Phosphoenolpyruvate + CO2 (R00341, EC 4.1.1.49). Catalysed by phosphoenolpyruvate carboxykinase (ATP): HU731_017435.

[Further reactions]
- (S)-Malate <=> Pyruvate + CO2. (S)-Malate + NADP+ <=> Pyruvate + CO2 + NADPH + H+ (R00216, EC 1.1.1.40). Catalysed by malate dehydrogenase (oxaloacetate-decarboxylating)(NADP+): HU731_018080.

This pathway is Carbon fixation in photosynthetic organisms - Pseudomonas salmasensis.
KEGG pathway psam00710
Class: Metabolism > Energy metabolism
